Cell cycle organisation > mitosis and meiosis > meiotic recombination > meiotic crossover > class I interference-sensitive crossover pathway > SHOC1-PTD heterodimer > component PTD
Oryza brachyantha, MapMan bin assignment (PLAZA 5.0)

Identifier: 13.3.5.5.1.4.1
Parent bin: Cell cycle organisation > mitosis and meiosis > meiotic recombination > meiotic crossover > class I interference-sensitive crossover pathway > SHOC1-PTD heterodimer

Genes assigned to this bin (1):
- OB05G35200
